L-proline degradation into L-glutamate in Roseospira goensis

Class: Amino-acid degradation. Proteins placed by automatic annotation (unreviewed entries).

Sub-pathway: L-glutamate from L-proline
Step 2 of 2: L-glutamate gamma-semialdehyde dehydrogenase (EC 1.2.1.88); proline dehydrogenase (EC 1.5.5.2). Genes: GGD88_003608 (A0A7W6WMA1)
  L-glutamate 5-semialdehyde + NAD(+) + H2O = L-glutamate + NADH + 2 H(+) [RHEA:30235]
  L-proline + a quinone = (S)-1-pyrroline-5-carboxylate + a quinol + H(+) [RHEA:23784]
